Organism: Musa acuminata
Source: BananaCyc enzyme list, placed on PMN pathways by enzyme name (computationally predicted pathway/genome database)

Reaction steps:
1. a tRNAGln + L-glutamate + ATP => an L-glutamyl-[tRNAGln] + AMP + diphosphate (EC 6.1.1.24)
   no enzyme is linked to this step in the database
2. ATP + an L-glutamyl-[tRNAGln] => a 5-phosphooxy-L-glutamyl-[tRNAGln] + ADP
   no enzyme is linked to this step in the database
3. L-glutamine + H2O => L-glutamate + ammonia + H+ (EC 3.5.1.38, 3.5.1.2)
   enzyme: glutaminase, encoded by MA10_G03970, MA10_G04080, MA10_G04090, MA10_G04100, MA10_G04120, MA05_G30550, MA11_G10900, MA01_G08670, MA01_G08680, MA01_G08690, MA06_G15850, MA06_G20790, MA01_G16860, MA06_G21720, MA03_G14600, MA01_G23310, MA06_G32520, MA06_G37570, MA03_G26340, MA03_G27120, MA07_G07390, MA07_G17820, MA03_G33260, MA03_G33280, MA02_G08750, MA07_G25900, MA07_G25920, MA08_G04180, MA02_G13120, MA00_G02050, MA08_G25790, MA08_G28590, MA08_G32190, MA09_G03690, MA09_G04410, MA04_G37830, MA09_G08690, MA09_G14800
4. a 5-phosphooxy-L-glutamyl-[tRNAGln] + ammonium => an L-glutaminyl-[tRNAGln] + phosphate + H+
   no enzyme is linked to this step in the database
   follows step 2

Genes (38): MA10_G03970, MA10_G04080, MA10_G04090, MA10_G04100, MA10_G04120, MA05_G30550, MA11_G10900, MA01_G08670, MA01_G08680, MA01_G08690, MA06_G15850, MA06_G20790, MA01_G16860, MA06_G21720, MA03_G14600, MA01_G23310, MA06_G32520, MA06_G37570, MA03_G26340, MA03_G27120, MA07_G07390, MA07_G17820, MA03_G33260, MA03_G33280, MA02_G08750, MA07_G25900, MA07_G25920, MA08_G04180, MA02_G13120, MA00_G02050, MA08_G25790, MA08_G28590, MA08_G32190, MA09_G03690, MA09_G04410, MA04_G37830, MA09_G08690, MA09_G14800

The pathway described above is: glutaminyl-tRNAgln biosynthesis via transamidation

Identifier: PWY-5921
Pathway class: Aminoacyl-tRNA Charging
Linked pathways: L-glutamate -> L-glutamate Biosynthesis
Evidence in the reference record: computational

Summary (from the reference record of this pathway):
The production of glutaminyl-tRNA-gln can occur in two different ways. In Gram-negative bacteria and in the cytosol of eukaryotic cells, there are separate tRNA synthetases for charging tRNAgln with L-glutamine and tRNAGlu with L-glutamate (see tRNA charging). However, Gram-positive bacteria (such as Bacillus subtilis), archaea and the chloroplasts and mitochondria of eukaryotic cells lack a synthetase for charging tRNAgln with L-glutamine (although in some protists and fungi, it is imported from the cytosol into mitochondria). This results in a misacylation of tRNAgln with L-glutamate by a nondiscriminating glutamyl-tRNAGlx synthetase. A second enzyme, glutamyl-tRNAGln amidotransferase, is used to transamidate the misacylated glutamyl-tRNA(gln) to glutaminyl-tRNA-gln. In [PMID 9342321] and in [PMID 18441100]). Other tRNA-dependent amino acid transformations have been reported for asparaginyl-tRNA, selenocysteinyl-tRNA and formylmethionyl-tRNA (reviewed in [PMID 9048478]).
